L-isoleucine biosynthesis in Alistipes indistinctus YIT 12060

Class: Amino-acid biosynthesis. Proteins placed by automatic annotation (unreviewed entries).

Sub-pathway: L-isoleucine from 2-oxobutanoate
Step 1 of 4: acetolactate synthase (EC 2.2.1.6). Genes: HMPREF9450_01292 (G5H8N2), HMPREF9450_01293 (G5H8N3)
  2 pyruvate + H(+) = (2S)-2-acetolactate + CO2 [RHEA:25249]
Step 3 of 4: dihydroxy-acid dehydratase (EC 4.2.1.9). Genes: ilvD (HMPREF9450_01294, G5H8N4)
  (2R,3R)-2,3-dihydroxy-3-methylpentanoate = (S)-3-methyl-2-oxopentanoate + H2O [RHEA:27694]
  (2R)-2,3-dihydroxy-3-methylbutanoate = 3-methyl-2-oxobutanoate + H2O [RHEA:24809]
Step 4 of 4: branched-chain-amino-acid transaminase (EC 2.6.1.42). Genes: HMPREF9450_00660 (G5H6V0)
  L-leucine + 2-oxoglutarate = 4-methyl-2-oxopentanoate + L-glutamate [RHEA:18321]
  L-valine + 2-oxoglutarate = 3-methyl-2-oxobutanoate + L-glutamate [RHEA:24813]
  L-isoleucine + 2-oxoglutarate = (S)-3-methyl-2-oxopentanoate + L-glutamate [RHEA:24801]

Not placed at a step:
Other members. Genes: HMPREF9450_01291 (G5H8N1)
